Organism: Ophiocordyceps australis. Proteins placed by automatic annotation (unreviewed entries).

Member: thymidylate synthase (EC 2.1.1.45). Genes: CDD81_2342 (A0A2C5XX31), CDD82_7374 (A0A2C5Y269)
  dUMP + (6R)-5,10-methylene-5,6,7,8-tetrahydrofolate = 7,8-dihydrofolate + dTMP [RHEA:12104]

Pathway: dTTP biosynthesis (pyrimidine metabolism) in Ophiocordyceps australis.
